Lipopolysaccharide Biosynthesis / Recycling in Sphingomonas changbaiensis NBRC 104936
Subsystem of EMBL GEMs Sphingomonas changbaiensis NBRC 104936, a genome-scale metabolic model of Sphingomonas changbaiensis NBRC 104936. It holds 4 reactions.
The model file names no subsystems; reactions are grouped by the subsystem or pathway that their identifiers have in BiGG, VMH, KEGG or MetaCyc, so a group may be only a fragment of its pathway.

reaction | equation | compartment | EC | gene rule | PMID
Galactosyltransferase LPS O antigen biosynthesis | Undecaprenyl phosphate + UDPgalactose -> UMP + Undecaprenyl-diphosphate-galactose | cytosol | - | - | -
Rhamnosyl transferase LPS O antigen biosynthesis | DTDP-L-rhamnose + Undecaprenyl-diphosphate-galactose -> DTDP + H+ + Undecaprenyl-diphosphate-galactose-rhamnose | cytosol | - | - | -
Mannosyl transferase LPS O antigen biosynthesis | GDP-D-mannose + Undecaprenyl-diphosphate-galactose-rhamnose -> GDP + H+ + Undecaprenyl-diphosphate-galactose-rhamnose-mannose | cytosol | - | - | -
Abequosyl transferase LPS O antigen biosynthesis | Undecaprenyl-diphosphate-galactose-rhamnose-mannose + CDP-abequose -> CDP + H+ + Undecaprenyl diphosphate galactose-rhamnose-mannose-abequose | cytosol | - | - | -